A6HEY6
Organism: Rattus norvegicus (translated from human by orthology)
Evidence: text mining, prediction, high-throughput screens or automatic expansion of pathway diagrams; not curated as such by hand
Identifier: A6HEY6

Text-mined or predicted regulation:
- Zfp263 regulates transcription of A6HEY6 [ENCODE-proximal, PAZAR, DoRothEA confidence D; PMID 19887448]
- Transcription factors without a cited paper, each regulates transcription of A6HEY6: Atf3, Setdb1 [ENCODE-proximal]; Egr1 [ENCODE-proximal, PAZAR, DoRothEA confidence D]; Ets1, Fos, Hnf4a [PAZAR, DoRothEA confidence D]